Organism: Planococcus massiliensis. Proteins placed by automatic annotation (unreviewed entries).

Sub-pathway: L-leucine from 3-methyl-2-oxobutanoate
Step 1 of 4: 2-isopropylmalate synthase (EC 2.3.3.13). Genes: leuA (BN1080_03462, A0A098EQ60)
  3-methyl-2-oxobutanoate + acetyl-CoA + H2O = (2S)-2-isopropylmalate + CoA + H(+) [RHEA:21524]
Step 2 of 4: 3-isopropylmalate dehydratase (EC 4.2.1.33). Genes: leuC_1 (BN1080_00360, A0A098EI29), leuD1 (BN1080_00361, A0A098EJG6), leuD (BN1080_03459, A0A098ERK3), leuC_2 (BN1080_03460, A0A098ESX4)
  (2R,3S)-3-isopropylmalate = (2S)-2-isopropylmalate [RHEA:32287]
Step 3 of 4: 3-isopropylmalate dehydrogenase (EC 1.1.1.85). Genes: leuB (BN1080_03461, A0A098ERK1)
  (2R,3S)-3-isopropylmalate + NAD(+) = 4-methyl-2-oxopentanoate + CO2 + NADH [RHEA:32271]
Step 4 of 4: branched-chain-amino-acid transaminase (EC 2.6.1.42). Genes: ilvE (BN1080_03468, A0A098EQ64)
  L-isoleucine + 2-oxoglutarate = (S)-3-methyl-2-oxopentanoate + L-glutamate [RHEA:24801]
  L-leucine + 2-oxoglutarate = 4-methyl-2-oxopentanoate + L-glutamate [RHEA:18321]
  L-valine + 2-oxoglutarate = 3-methyl-2-oxobutanoate + L-glutamate [RHEA:24813]
Step 4 of 4: branched-chain-amino-acid transaminase (EC 2.6.1.42). Genes: ilvK (BN1080_00147, A0A098EG42)
  L-isoleucine + 2-oxoglutarate = (S)-3-methyl-2-oxopentanoate + L-glutamate [RHEA:24801]
  L-valine + 2-oxoglutarate = 3-methyl-2-oxobutanoate + L-glutamate [RHEA:24813]
  L-leucine + 2-oxoglutarate = 4-methyl-2-oxopentanoate + L-glutamate [RHEA:18321]

Pathway: L-leucine biosynthesis (amino-acid biosynthesis) in Planococcus massiliensis.
